Pyruvate metabolism in Corynebacterium deserti GIMN1 010
Subsystem of EMBL GEMs Corynebacterium deserti GIMN1 010, a genome-scale metabolic model of Corynebacterium deserti GIMN1 010. It holds 9 reactions and 7 genes.
The model file names no subsystems; reactions are grouped by the subsystem or pathway that their identifiers have in BiGG, VMH, KEGG or MetaCyc, so a group may be only a fragment of its pathway.

- Acetate + ATP <-> Acetyl phosphate + ADP in the cytosol. Acetate kinase (EC 2.7.2.15), encoded by WP_053545723.1 or WP_053545727.1.
- Acetyl-CoA + Phosphate <-> Acetyl phosphate + Coenzyme A in the cytosol. Phosphotransacetylase (EC 2.3.1.8), encoded by WP_053545724.1.
- Acetol + H+ + Nicotinamide adenine dinucleotide phosphate - reduced -> (S)-Propane-1,2-diol + Nicotinamide adenine dinucleotide phosphate in the cytosol. Aldose reductase (acetol), no gene assigned.
- Flavin adenine dinucleotide oxidized + L-Malate -> Flavin adenine dinucleotide reduced + Oxaloacetate in the cytosol. (S)-Malate:(acceptor) oxidoreductase (EC 1.1.5.4), encoded by WP_053545165.1.
- D-Lactate + Nicotinamide adenine dinucleotide <-> H+ + Nicotinamide adenine dinucleotide - reduced + Pyruvate in the cytosol. D-lactate dehydrogenase (EC 1.1.1.28), encoded by WP_053543813.1.
- H+ + H2O + 1.5 O2 + Phosphate + Pyruvate -> Acetyl phosphate + CO2 + 2 Hydrogen peroxide in the cytosol. Pyruvate Oxidase (2), no gene assigned.
- Acetate + Succinyl-CoA <-> Acetyl-CoA + Succinate in the cytosol. Succinyl-CoA:acetate CoA transferase (EC 2.8.3.18), encoded by WP_053545597.1.
- Acetaldehyde + H+ + Nicotinamide adenine dinucleotide - reduced -> Ethanol + Nicotinamide adenine dinucleotide in the cytosol. Alcohol dehydrogenase  reverse rxn  acetaldehyde   ethanol (EC 1.1.1.71), encoded by WP_053545753.1.
- Ethanol + Nicotinamide adenine dinucleotide <-> Acetaldehyde + H+ + Nicotinamide adenine dinucleotide - reduced in the cytosol. Alcohol dehydrogenase (ethanol) (EC 1.1.1.71), encoded by WP_053545753.1.

Genes: WP_053545723.1, WP_053545727.1, WP_053545753.1, WP_053545165.1, WP_053543813.1, WP_053545724.1, WP_053545597.1